Organism: Erigeron canadensis
Source: MapMan bin assignment (PLAZA 5.0)

Genes assigned to this bin (1):
- ECA246G2229

MapMan bin: Vesicle trafficking > Golgi-ER retrograde trafficking > protein cargo receptor activities > cargo receptor (ERV-B)
Identifier: 22.2.2.2
Parent bin: Vesicle trafficking > Golgi-ER retrograde trafficking > protein cargo receptor activities
